Galactose metabolism in Westerdykella ornata

Class: Carbohydrate metabolism. Proteins placed by automatic annotation (unreviewed entries).

Member: galactokinase (EC 2.7.1.6). Genes: EI97DRAFT_369950 (A0A6A6JUG7)
  alpha-D-galactose + ATP = alpha-D-galactose 1-phosphate + ADP + H(+) [RHEA:13553]
Member: UDP-glucose--hexose-1-phosphate uridylyltransferase (EC 2.7.7.12). Genes: EI97DRAFT_467840 (A0A6A6JJ40)
  alpha-D-galactose 1-phosphate + UDP-alpha-D-glucose = alpha-D-glucose 1-phosphate + UDP-alpha-D-galactose [RHEA:13989]
Member: UDP-glucose 4-epimerase (EC 5.1.3.2). Genes: EI97DRAFT_469524 (A0A6A6JB89)
  UDP-alpha-D-glucose = UDP-alpha-D-galactose [RHEA:22168]
